A KEGG organism pathway
Organism: Verminephrobacter eiseniae (Prokaryotes > Bacteria > Betaproteobacteria > Verminephrobacter)
The steps and any description are KEGG's general ones. This genome's genes are matched to them by orthology.

[Reactions]
  D-Glucose 1-phosphate => dTDP-glucose. dTTP + D-Glucose 1-phosphate <=> Diphosphate + dTDP-glucose (R02328, EC 2.7.7.24). Catalysed by glucose-1-phosphate thymidylyltransferase: Veis_0696.
  dTDP-glucose => dTDP-4-oxo-6-deoxy-D-glucose. dTDP-glucose <=> dTDP-4-oxo-6-deoxy-D-glucose + H2O (R06513, EC 4.2.1.46). Catalysed by dTDP-glucose 4,6-dehydratase: Veis_0698.

The pathway described above: Acarbose and validamycin biosynthesis - Verminephrobacter eiseniae
KEGG pathway vei00525
Class: Metabolism > Biosynthesis of other secondary metabolites
